Tricarboxylic acid cycle in Nitrosomonas ureae

Class: Carbohydrate metabolism. Proteins placed by automatic annotation (unreviewed entries).

Sub-pathway: isocitrate from oxaloacetate
Step 1 of 2: citrate synthase (unknown stereospecificity) (EC 2.3.3.16); citrate (Si)-synthase (EC 2.3.3.1). Genes: SAMN05216406_1118 (A0A0S3AM64)
  oxaloacetate + acetyl-CoA + H2O = citrate + CoA + H(+) [RHEA:16845]
Step 2 of 2: aconitate hydratase (EC 4.2.1.3). Genes: SAMN05216406_10818 (A0A1H2E0R0)
  citrate = D-threo-isocitrate [RHEA:10336]

Sub-pathway: succinate from succinyl-CoA (ligase route)
Step 1 of 1: succinate--CoA ligase (ADP-forming) (EC 6.2.1.5); succinate--CoA ligase (GDP-forming) (EC 6.2.1.4). Genes: sucD (SAMN05216406_13830, A0A0S3AM58), sucC (SAMN05216406_1185, A0A1H2F5H8), sucD (SAMN05216406_1184, A0A1H2F5M1), sucC (SAMN05216406_13831, A0A1H2GXX1)
  succinate + ATP + CoA = succinyl-CoA + ADP + phosphate [RHEA:17661]
  GTP + succinate + CoA = succinyl-CoA + GDP + phosphate [RHEA:22120]

Sub-pathway: fumarate from succinate (eukaryal route)
Step 1 of 1: succinate dehydrogenase (EC 1.3.5.1). Genes: SAMN05216406_13045 (A0A1H2GDM5)
  a quinone + succinate = fumarate + a quinol [RHEA:40523]

Sub-pathway: (S)-malate from fumarate
Step 1 of 1: fumarate hydratase (EC 4.2.1.2). Genes: fumC (SAMN05216406_11264, A0A1H2EGF4)
  (S)-malate = fumarate + H2O [RHEA:12460]

Not placed at a step:
Other members. Genes: SAMN05216406_13046 (A0A0S3AKM4)
